Fluorobenzoate degradation - Celeribacter marinus
KEGG pathway cmar00364
Organism: Celeribacter marinus (Prokaryotes > Bacteria > Alphaproteobacteria > Celeribacter)
Projected from a reference pathway through KEGG orthologs, so not all of it need apply to this organism.
Class: Metabolism > Xenobiotics biodegradation and metabolism

[Reactions]
2-Fluorobenzoate => 2-Fluorocyclohexadiene-cis,cis-1,2-diol-1-carboxylate. 2-Fluorobenzoate + NADH + H+ + Oxygen <=> 2-Fluorocyclohexadiene-cis,cis-1,2-diol-1-carboxylate + NAD+ (R08100, EC 1.14.12.10). Catalysed by benzoate/toluate 1,2-dioxygenase subunit alpha: IMCC12053_2586; benzoate/toluate 1,2-dioxygenase subunit beta: IMCC12053_2585; benzoate/toluate 1,2-dioxygenase reductase component: IMCC12053_2584.
2-Fluorobenzoate => 6-Fluorocyclohexadiene-cis,cis-1,2-diol-1-carboxylate. 2-Fluorobenzoate + NADH + H+ + Oxygen <=> 6-Fluorocyclohexadiene-cis,cis-1,2-diol-1-carboxylate + NAD+ (R08101, EC 1.14.12.10). Catalysed by benzoate/toluate 1,2-dioxygenase subunit alpha: IMCC12053_2586; benzoate/toluate 1,2-dioxygenase subunit beta: IMCC12053_2585; benzoate/toluate 1,2-dioxygenase reductase component: IMCC12053_2584.
3-Fluoro-cis,cis-muconate <=> 4-Fluoromuconolactone (R08116, EC 5.5.1.1). Catalysed by muconate cycloisomerase: IMCC12053_2587.
3-Fluorobenzoate => 3-Fluorocyclohexadiene-cis,cis-1,2-diol-1-carboxylate. 3-Fluorobenzoate + NADH + Oxygen + H+ <=> 3-Fluorocyclohexadiene-cis,cis-1,2-diol-1-carboxylate + NAD+ (R08108, EC 1.14.12.10). Catalysed by benzoate/toluate 1,2-dioxygenase subunit alpha: IMCC12053_2586; benzoate/toluate 1,2-dioxygenase subunit beta: IMCC12053_2585; benzoate/toluate 1,2-dioxygenase reductase component: IMCC12053_2584.
3-Fluorocyclohexadiene-cis,cis-1,2-diol-1-carboxylate => 3-Fluorocatechol. 3-Fluorocyclohexadiene-cis,cis-1,2-diol-1-carboxylate + NAD+ <=> 3-Fluorocatechol + NADH + CO2 + H+ (R08111, EC 1.3.1.25). Catalysed by dihydroxycyclohexadiene carboxylate dehydrogenase: IMCC12053_2583.
3-Fluorobenzoate => 5-Fluorocyclohexadiene-cis,cis-1,2-diol-1-carboxylate. 3-Fluorobenzoate + NADH + H+ + Oxygen <=> 5-Fluorocyclohexadiene-cis,cis-1,2-diol-1-carboxylate + NAD+ (R08109, EC 1.14.12.10). Catalysed by benzoate/toluate 1,2-dioxygenase subunit alpha: IMCC12053_2586; benzoate/toluate 1,2-dioxygenase subunit beta: IMCC12053_2585; benzoate/toluate 1,2-dioxygenase reductase component: IMCC12053_2584.
5-Fluorocyclohexadiene-cis,cis-1,2-diol-1-carboxylate => 4-Fluorocatechol. 5-Fluorocyclohexadiene-cis,cis-1,2-diol-1-carboxylate + NAD+ <=> 4-Fluorocatechol + NADH + CO2 + H+ (R08112, EC 1.3.1.25). Catalysed by dihydroxycyclohexadiene carboxylate dehydrogenase: IMCC12053_2583.
4-Fluorobenzoate => 4-Fluorocyclohexadiene-cis,cis-1,2-diol-1-carboxylate. 4-Fluorobenzoate + NADH + H+ + Oxygen <=> 4-Fluorocyclohexadiene-cis,cis-1,2-diol-1-carboxylate + NAD+ (R08110, EC 1.14.12.10). Catalysed by benzoate/toluate 1,2-dioxygenase subunit alpha: IMCC12053_2586; benzoate/toluate 1,2-dioxygenase subunit beta: IMCC12053_2585; benzoate/toluate 1,2-dioxygenase reductase component: IMCC12053_2584.
4-Fluorocyclohexadiene-cis,cis-1,2-diol-1-carboxylate => 4-Fluorocatechol. 4-Fluorocyclohexadiene-cis,cis-1,2-diol-1-carboxylate + NAD+ <=> 4-Fluorocatechol + NADH + CO2 + H+ (R08113, EC 1.3.1.25). Catalysed by dihydroxycyclohexadiene carboxylate dehydrogenase: IMCC12053_2583.
